Shewanella oneidensis MR-1: enzymatic reactions outside pathways, EC 4.6

Source: SONE211586Cyc

Reactions:
- 2-phospho-4-(cytidine 5'-diphospho)-2-C-methyl-D-erythritol <=> 2-C-methyl-D-erythritol-2,4-cyclodiphosphate + CMP (EC 4.6.1.12; RXN0-302)
   enzyme: 2-C-methyl-D-erythritol 24-cyclodiphosphate synthase IspF, encoded by ispF (SO_3437); located in cytosol
- ATP <=> cyclic-AMP + diphosphate (EC 4.6.1.1; ADENYLATECYC-RXN)
   enzyme: adenylate cyclase, encoded by cyaA (SO_4312); located in cytosol
   enzyme: adenylate cyclase YgiF, encoded by ygiF (SO_3769); located in inner membrane
   enzyme: cytoplasmic adenylate cyclase CyaB, encoded by cyaB (SO_3778); located in cytosol
   enzyme: adenylate cyclase CyaC, encoded by cyaC (SO_1329); located in inner membrane
